KBase model GCF_000196515.1: genome-scale metabolic model of 'Nostoc azollae' 0708

The model has 951 reactions, 922 metabolites and 654 genes. Metabolites by compartment: cytosol 868, extracellular space 54.
The model file names no subsystems; reactions are grouped by the subsystem or pathway that their identifiers have in BiGG, VMH, KEGG or MetaCyc, so a group may be only a fragment of its pathway.

Subsystems (reactions, genes):
- Reactions with no subsystem: 201, 185
- Exchange and demand reactions: 56, 0
- Porphyrin and chlorophyll metabolism: 47, 43
- Glycerophospholipid metabolism: 43, 9
- Transport: 39, 39
- Purine metabolism: 37, 32
- Pyrimidine metabolism: 34, 24
- Fatty acid biosynthesis: 30, 14
- Phenylalanine, tyrosine and tryptophan biosynthesis: 19, 19
- Arginine and proline metabolism: 18, 14
- Lipopolysaccharide biosynthesis: 18, 5
- Folate biosynthesis: 16, 13
- Glycolysis / Gluconeogenesis: 16, 25
- Ubiquinone and other terpenoid-quinone biosynthesis: 16, 13
- Glycine, serine and threonine metabolism: 15, 18
- Amino sugar and nucleotide sugar metabolism: 14, 15
- Oxidative Phosphorylation: 13, 19
- Alanine, aspartate and glutamate metabolism: 13, 12
- Terpenoid backbone biosynthesis: 13, 8
- Pentose phosphate pathway: 13, 15
- Cysteine and methionine metabolism: 12, 13
- Pantothenate and CoA biosynthesis: 11, 9
- Histidine metabolism: 11, 12
- Nicotinate and nicotinamide metabolism: 10, 12
- Lipopolysaccharide Biosynthesis / Recycling: 10, 0
- Riboflavin metabolism: 9, 5
- Valine, leucine and isoleucine biosynthesis: 9, 7
- Transport, Inner Membrane: 9, 11
- Starch and sucrose metabolism: 8, 6
- Inorganic Ion Transport and Metabolism: 8, 15
- Lysine biosynthesis: 8, 6
- Glyoxylate and dicarboxylate metabolism: 8, 8
- Peptidoglycan biosynthesis: 7, 4
- Citrate cycle (TCA cycle): 7, 6
- One carbon pool by folate: 7, 4
- Cofactor and Prosthetic Group Biosynthesis: 6, 9
- Fructose and mannose metabolism: 6, 9
- Vitamin B6 metabolism: 6, 5
- Thiamine metabolism: 6, 5
- Fatty acid elongation: 6, 1
- Carbon fixation in photosynthetic organisms: 6, 10
- Streptomycin biosynthesis: 5, 5
- Alternate Carbon Metabolism: 5, 5
- Pyruvate metabolism: 5, 6
- Glutathione metabolism: 4, 7
- Valine, leucine and isoleucine degradation: 4, 2
- Propanoate metabolism: 4, 2
- Galactose metabolism: 3, 5
- D-Glutamine and D-glutamate metabolism: 3, 3
- beta-Alanine metabolism: 3, 4
- Lysine degradation: 2, 1
- Glycerolipid metabolism: 2, 3
- Methane metabolism: 2, 4
- Phenylalanine metabolism: 2, 2
- Transport, Outer Membrane Porin: 2, 2
- Sulfur metabolism: 2, 1
- superpathway of chorismate metabolism: 2, 1
- Nitrogen metabolism: 2, 8
- Citric Acid Cycle: 2, 2
- Lipid A-core biosynthesis (E. coli K-12): 2, 1
- adenosylcobalamin biosynthesis II (aerobic): 2, 3
- D-Alanine metabolism: 2, 1
- Transport, extracellular: 2, 1
- aerobic respiration I (cytochrome c): 2, 5
- long-chain fatty acid activation: 2, 1
- Biotin metabolism: 2, 3
- (aminomethyl)phosphonate degradation: 1, 1
- Cysteine Metabolism: 1, 2
- Taurine and hypotaurine metabolism: 1, 1
- Transport, Vacuolar: 1, 0
- Purine and Pyrimidine Biosynthesis: 1, 1
- Fatty Acid Degradation: 1, 1
- Cyanoamino acid metabolism: 1, 1
- Vitamin B12 metabolism: 1, 1
- Butirosin and neomycin biosynthesis: 1, 1
- catechol degradation to beta-ketoadipate: 1, 1
- Teichoic acid biosynthesis: 1, 1
- superpathway of phospholipid biosynthesis I (bacteria): 1, 2
- Peptidoglycan Metabolism: 1, 1
- Lipoic acid metabolism: 1, 1
- superoxide radicals degradation: 1, 2
- Oxidoreduction of electron transfer metabolites: 1, 6
- rubber biosynthesis: 1, 1
- glycerol degradation V: 1, 3
- heterolactic fermentation: 1, 1
- ATP biosynthesis: 1, 6
- Butanoate metabolism: 1, 1
- ophiobolin F biosynthesis: 1, 1
- enterobacterial common antigen biosynthesis: 1, 2
- Quinone Biosynthesis: 1, 1
- Selenocompound metabolism: 1, 1
- Carbon fixation pathways in prokaryotes: 1, 2
- Channel-type facilitator: 1, 3
- Nucleotide Metabolism: 1, 1
- arsenic detoxification (mammals): 1, 2
- Aminobenzoate degradation: 1, 2
- superpathway of histidine, purine, and pyrimidine biosynthesis: 1, 1
- superpathway of purine nucleotides de novo biosynthesis II: 1, 1
- pentose phosphate pathway (oxidative branch) I: 1, 1
- Fatty acid activation: 1, 1
- Toluene degradation: 1, 0
- superpathway of (Kdo)2-lipid A biosynthesis: 1, 0
- Fatty acid synthesis: 1, 0
- L-isoleucine degradation I: 1, 0
- Valine, leucine, and isoleucine metabolism: 1, 0
- Lipids: 1, 0
- L-lysine biosynthesis I: 1, 0
- L-leucine degradation I: 1, 0

Biomass reaction GramNegativeBiomass auto biomass: 35.5403 H2O + 40.1102 ATP + 0.00309647 NAD + 0.00309647 NADP + 0.00309647 CoA + 0.00309647 FAD + 0.00309647 Pyridoxal phosphate + 0.00309647 S-Adenosyl-L-methionine + 0.219088 L-Glutamate + 0.00309647 Heme + 0.00309647 Mn2+ + 0.50987 Glycine + 0.00309647 Zn2+ + 0.427934 L-Alanine + 0.135407 GTP + 0.285438 L-Lysine + 0.200831 L-Aspartate + 0.00309647 GSH + 0.00309647 Sulfate + 0.246697 L-Arginine + 0.0841036 CTP + 0.219088 L-Glutamine + 0.179456 L-Serine + 0.00309647 TPP + 0.00309647 Cu2+ + 0.127801 L-Methionine + 0.0908319 UTP + 0.00309647 Ca2+ + 0.0472019 L-Tryptophan + 0.154519 L-Phenylalanine + 0.120677 L-Tyrosine + 0.0761465 L-Cysteine + 0.00309647 Tetrahydrofolate + 0.00309647 Cl- + 0.375389 L-Leucine + 0.0197398 dATP + 0.00309647 Putrescine + 0.0792636 L-Histidine + 0.184355 L-Proline + 0.200831 L-Asparagine + 0.00309647 Co2+ + 0.352233 L-Valine + 0.211073 L-Threonine + 0.00309647 Calomide + 0.00309647 10-Formyltetrahydrofolate + 0.00309647 K+ + 0.00309647 Riboflavin + 0.0123054 dGTP + 0.00309647 Mg + 0.00309647 Spermidine + 0.241799 L-Isoleucine + 0.00309647 5-Methyltetrahydrofolate + 0.0123054 dCTP + 0.0197398 TTP + 0.00309647 Siroheme + 0.0250106 Bactoprenyl diphosphate + 0.00309647 Fe2+ + 0.00309647 fe3 + 0.00309647 ACP + 0.00309647 2-Demethylmenaquinone 8 + 0.0250106 core oligosaccharide lipid A + 0.00309647 Menaquinone 8 + 0.010648 phosphatidylethanolamine dioctadecanoyl + 0.010648 Phosphatidylglycerol dioctadecanoyl + 0.00309647 Ubiquinone-8 + 0.0250106 Peptidoglycan polymer (n subunits) + 0.010648 Diisoheptadecanoylphosphatidylethanolamine + 0.010648 Dianteisoheptadecanoylphosphatidylethanolamine + 0.010648 Diisoheptadecanoylphosphatidylglycerol + 0.010648 Dianteisoheptadecanoylphosphatidylglycerol + 0.010648 Stearoylcardiolipin (B. subtilis) + 0.010648 Isoheptadecanoylcardiolipin (B. subtilis) + 0.010648 Anteisoheptadecanoylcardiolipin (B. subtilis) + Protein biosynthesis + DNA replication + RNA transcription => 40 ADP + 39.9969 Phosphate + 0.484608 PPi + 40 H+ + 0.00309647 Dimethylbenzimidazole + 0.00309647 Cobinamide + Biomass + 0.00309647 apo-ACP + 0.0250106 Peptidoglycan polymer (n-1 subunits)